# Ank1
Organism: Mus musculus (translated from human by orthology)
Evidence: text mining, prediction, high-throughput screens or automatic expansion of pathway diagrams; not curated as such by hand
Identifier: G5E8J2

Text-mined or predicted regulation:
Cdk1 (Cyclin-dependent kinase 1) acts on Ank1 [NetworKIN; PMID 17570479]
Cdk2 (Cyclin-dependent kinase 2) acts on Ank1 [NetworKIN; PMID 17570479]
Gsk3b (Glycogen synthase kinase-3 beta) acts on Ank1 [NetworKIN; PMID 17570479]
Mapk14 (Mitogen-activated protein kinase 14) acts on Ank1 [NetworKIN; PMID 17570479]
Tbp (TATA-box-binding protein) induces transcription of Ank1 [ENCODE-distal, ExTRI; PMID 20479128]
Transcription factors without a cited paper, each regulates transcription of Ank1: Arnt, Atf7, Bcl11a, Bcl6, Cbx2, Clock, Creb3, E2f6, Elf1, Ets1, Fli1, Fosl1, Foxk2, Foxp2, Gm28047, Hif1a, Hinfp, Kdm5b, Klf9, Maff, Mafg, Mbd2, Meis1, Mycn, Mynn, Neurod1, Nfkb2, Nr2f1, Pbx2, Rela, Relb, Satb1, Smad1, Stat5a, Tcf3, Terf2, Thap1, Zeb2, Zfp110, Zfp273, Zfp369, Zfp457, Zfp58, Zfp595, Zfp644, Zfp708, Zfp738, Zfp85, Znf24, Znf639, Znf728 [ReMap, DoRothEA confidence D]; Ascl1, Snai2 [JASPAR, ReMap, DoRothEA confidence C]; Ccnt2, Hmgn3, Zbtb7a [ENCODE-proximal]; Cebpa, Ctcf, Foxa1, Gata2, Hnf4a, Prdm14, Runx1, Spi1, Stat1, Tfap2c, Tp53 [PAZAR, DoRothEA confidence D]; Ebf1 [HOCOMOCO, JASPAR, ReMap, DoRothEA confidence C]; Ep300, Nanog, Nrf1, Rad21, Usf1, Usf2 [ENCODE-distal]; Esr1 [ARACNe-GTEx, PAZAR, DoRothEA confidence D]; Fos [HOCOMOCO, PAZAR, ReMap, DoRothEA confidence B]; Gata1 [ARACNe-GTEx, ENCODE-proximal, ReMap, DoRothEA confidence C]; Jun, Jund [HOCOMOCO, ReMap, DoRothEA confidence C]; Klf1 [ARACNe-GTEx, ReMap, DoRothEA confidence C]; Max, Tcf12 [ENCODE-distal, ReMap, DoRothEA confidence D]; Pou5f1 [ENCODE-distal, JASPAR, ReMap, DoRothEA confidence C]; Tal1 [ENCODE-proximal, ReMap, DoRothEA confidence D]